Regulon: LOC103847405 targets
Species: Brassica rapa
Database: PlantRegMap
Product: zinc finger protein JACKDAW
Method: promoter motif matches that lie in conserved elements or pass the FunTFBS conservation filter

Targets with a functional binding site (FunTFBS) (85):
LOC103863822, LOC103854114, LOC103850952, LOC103847398, LOC103835064, LOC103865813, LOC103829307, LOC103829595, LOC103851656, LOC103862322, LOC103870889, LOC103868841, LOC103850705, TRNAA-UGC, LOC103872470, LOC103828188, LOC103830521, LOC103843433, LOC103869901, LOC103855213, LOC103829630, LOC103828223, LOC103860699, LOC103865985, LOC103873576,
LOC103859488, LOC103859126, LOC103837108, LOC103850119, LOC103863743, LOC103832270, LOC103856364, LOC103832403, LOC103859660, LOC103842925, LOC103864380, LOC103840954, LOC103841040, LOC103828970, TRNAI-AAU, LOC103859316, LOC103844112, LOC103867969, LOC103841374, LOC103847356, LOC103834773, LOC103868177, LOC103856136, LOC103832878, LOC103863812,
LOC103843425, LOC103855186, TRNAS-GCU, LOC103864767, LOC103835089, LOC103831426, LOC103837716, LOC103861270, LOC103875250, LOC103868431, TRNAA-AGC, LOC103872407, LOC103829654, LOC103866528, LOC103830268, LOC103858929, LOC103830262, LOC103870791, LOC103829655, LOC103853217, LOC103842974, LOC103873979, LOC103869909, LOC103858523, LOC103874571,
LOC103873819, LOC103835789, LOC103835750, LOC103865155, LOC103837731, LOC103865591, LOC103865923, LOC103865259, LOC103838151, LOC103862872

Targets with a motif in a conserved element (376):
LOC103827555, LOC103827627, LOC103827633, LOC103827780, LOC103827977, LOC103828086, LOC103828251, LOC103828276, LOC103828360, LOC103828361, LOC103828397, LOC103828589, LOC103828971, LOC103828980, LOC103829154, LOC103829175, LOC103829661, LOC103829777, LOC103829935, LOC103829963, LOC103830123, LOC103830175, LOC103830365, LOC103830545, LOC103830585,
LOC103830651, LOC103830727, LOC103830962, LOC103831003, LOC103831104, LOC103831173, LOC103831289, LOC103831298, LOC103831364, LOC103831627, LOC103831671, LOC103831744, LOC103832121, LOC103832182, LOC103832292, LOC103832389, LOC103832651, LOC103832707, LOC103832787, LOC103832808, LOC103833231, LOC103833333, LOC103834611, LOC103834754, LOC103834756,
LOC103835126, LOC103835139, LOC103835140, LOC103835148, LOC103835342, LOC103835516, LOC103835601, LOC103835821, LOC103835988, LOC103835990, LOC103836058, LOC103836193, LOC103836365, LOC103836522, LOC103836922, LOC103836976, LOC103837009, LOC103837241, LOC103837313, LOC103837346, LOC103837362, LOC103837363, LOC103837460, LOC103837697, LOC103837858,
LOC103838642, LOC103838663, LOC103838849, LOC103839063, LOC103839171, LOC103839219, LOC103839508, LOC103839768, LOC103839886, LOC103839975, LOC103840015, LOC103840716, LOC103840802, LOC103841026, LOC103841105, LOC103841142, LOC103841588, LOC103841701, LOC103841766, LOC103841786, LOC103841956, LOC103842019, LOC103842075, LOC103842091, LOC103842258,
LOC103842492, LOC103842639, LOC103842731, LOC103842899, LOC103842953, LOC103843190, LOC103843430, LOC103843449, LOC103843487, LOC103844417, LOC103844469, LOC103844612, LOC103844653, LOC103844673, LOC103844730, LOC103844968, LOC103845150, LOC103845186, LOC103845261, LOC103845262, LOC103845291, LOC103845420, LOC103845426, LOC103845599, LOC103845680,
LOC103845699, LOC103845823, LOC103845846, LOC103846035, LOC103846101, LOC103846387, LOC103846492, LOC103846585, LOC103846603, LOC103846700, LOC103846708, LOC103846759, LOC103846763, LOC103846765, LOC103846797, LOC103846821, LOC103847434, LOC103847839, LOC103848053, LOC103848101, LOC103848184, LOC103848906, LOC103848993, LOC103849150, LOC103849210,
LOC103849384, LOC103849451, LOC103849542, LOC103849746, LOC103850043, LOC103850122, LOC103850151, LOC103850247, LOC103850479, LOC103850813, LOC103850926, LOC103850929, LOC103850996, LOC103851288, LOC103851359, LOC103851393, LOC103851517, LOC103851530, LOC103851625, LOC103851647, LOC103851692, LOC103851773, LOC103851813, LOC103851853, LOC103851860,
LOC103851956, LOC103852024, LOC103852126, LOC103852142, LOC103852388, LOC103852485, LOC103852539, LOC103852837, LOC103852907, LOC103853269, LOC103853557, LOC103853633, LOC103853965, LOC103854223, LOC103854441, LOC103854452, LOC103854504, LOC103854510, LOC103854715, LOC103854751, LOC103854785, LOC103854895, LOC103855017, LOC103855142, LOC103855201,
LOC103855485, LOC103855744, LOC103855774, LOC103855859, LOC103856089, LOC103856091, LOC103856572, LOC103856578, LOC103856607, LOC103856682, LOC103856790, LOC103857230, LOC103857256, LOC103857286, LOC103857477, LOC103857629, LOC103857639, LOC103857674, LOC103857694, LOC103857818, LOC103857846, LOC103857877, LOC103857986, LOC103857994, LOC103858033,
LOC103858080, LOC103858159, LOC103858197, LOC103858198, LOC103858370, LOC103858452, LOC103858505, LOC103858812, LOC103858836, LOC103858990, LOC103859010, LOC103859139, LOC103859189, LOC103859194, LOC103859286, LOC103859348, LOC103859478, LOC103859519, LOC103859577, LOC103859706, LOC103859751, LOC103860214, LOC103860265, LOC103860322, LOC103860423,
LOC103860525, LOC103860532, LOC103860533, LOC103860676, LOC103860788, LOC103860906, LOC103860985, LOC103860996, LOC103861196, LOC103861839, LOC103861897, LOC103861977, LOC103862043, LOC103862209, LOC103862301, LOC103862344, LOC103862417, LOC103862481, LOC103862832, LOC103863005, LOC103863246, LOC103863458, LOC103863472, LOC103863644, LOC103863759,
LOC103863824, LOC103864006, LOC103864049, LOC103864050, LOC103864070, LOC103864151, LOC103864252, LOC103864439, LOC103864472, LOC103864492, LOC103864827, LOC103864993, LOC103865115, LOC103865116, LOC103865552, LOC103865561, LOC103865672, LOC103865736, LOC103865773, LOC103865791, LOC103865879, LOC103865933, LOC103866009, LOC103866230, LOC103866231,
LOC103866285, LOC103866288, LOC103866611, LOC103866679, LOC103866759, LOC103866761, LOC103867019, LOC103867077, LOC103867252, LOC103867257, LOC103867274, LOC103867283, LOC103867389, LOC103867539, LOC103867590, LOC103867630, LOC103867832, LOC103867903, LOC103867913, LOC103867992, LOC103868142, LOC103868476, LOC103868679, LOC103869073, LOC103869157,
LOC103869275, LOC103869277, LOC103869287, LOC103869416, LOC103870020, LOC103870150, LOC103870201, LOC103870206, LOC103870463, LOC103870496, LOC103870527, LOC103870656, LOC103870658, LOC103870663, LOC103870668, LOC103870727, LOC103870939, LOC103870949, LOC103871115, LOC103871219, LOC103871348, LOC103871380, LOC103871484, LOC103871567, LOC103871603,
LOC103871774, LOC103872098, LOC103872335, LOC103872682, LOC103872684, LOC103872703, LOC103872803, LOC103872826, LOC103872869, LOC103872873, LOC103873044, LOC103873151, LOC103873494, LOC103873656, LOC103874406, LOC103874482, LOC103874852, LOC103875198, LOC103875270, LOC103875405, MIR160A, TRNAC-GCA, TRNAE-UUC, TRNAL-CAG, TRNAR-CCG,
TRNAV-UAC
